Pathway: Methane metabolism - Methanococcus voltae
KEGG pathway mvo00680
Organism: Methanococcus voltae (Prokaryotes > Archaea > Methanobacteriota > Methanococcus)
Projected from a reference pathway through KEGG orthologs, so not all of it need apply to this organism.
Class: Metabolism > Energy metabolism

Methane is metabolized principally by methanotrophs and methanogens in the global carbon cycle. Methanotrophs consume methane as the only source of carbon, while methanogens produce methane as a metabolic byproduct. Methylotrophs, which are microorganisms that can obtain energy for growth by oxidizing one-carbon compounds, such as methanol and methane, are situated between methanotrophs and methanogens. Methanogens can obtain energy for growth by converting a limited number of substrates to methane under anaerobic conditions. Three types of methanogenic pathways are known: CO2 to methane, methanol to methane, and acetate to methane. Methanogens use 2-mercaptoethanesulfonate (CoM; coenzyme M) as the terminal methyl carrier in methanogenesis and have four enzymes for CoM biosynthesis. Coenzyme B-Coenzyme M heterodisulfide reductase (Hdr), requiring for the final reaction steps of methanogenic pathway, is divided into two types: cytoplasmic HdrABC in most methanogens and membrane-bound HdrED in Methanosarcina species. In methanotrophs and methyltrophs methane is oxidized to form formaldehyde, which is at the diverging point for further oxidation to CO2 for energy source and assimilation for biosynthesis. There are three pathways that convert formaldehyde to C2 or C3 compounds: serine pathway, ribulose monophosphate pathway, and xylulose monophosphate pathway. The first two pathways are found in prokaryotes and the third is found in yeast. As a special case of methylotrophs, various amines can be used as carbon sources in trimethylamine metabolism.

## Methanogenesis, CO2 => methane (module M00567, complete in this genome)
(1) CO2 => Formylmethanofuran. Formylmethanofuran + 2 Oxidized ferredoxin + H2O <=> Methanofuran + 2 Reduced ferredoxin + CO2 + 2 H+ (R03015, EC 1.2.7.12). Catalysed by formylmethanofuran dehydrogenase subunit A: Mvol_0874, Mvol_0741; formylmethanofuran dehydrogenase subunit B: Mvol_0743, Mvol_1269; formylmethanofuran dehydrogenase subunit C: Mvol_0873, Mvol_0742; formylmethanofuran dehydrogenase subunit D: Mvol_0875; 4Fe-4S ferredoxin: Mvol_0878; 4Fe-4S ferredoxin: Mvol_0877; 4Fe-4S ferredoxin: Mvol_0876; formylmethanofuran dehydrogenase subunit E: Mvol_0740, Mvol_0726.
(2) Formylmethanofuran => 5-Formyl-5,6,7,8-tetrahydromethanopterin. Formylmethanofuran + 5,6,7,8-Tetrahydromethanopterin <=> Methanofuran + 5-Formyl-5,6,7,8-tetrahydromethanopterin (R03390, EC 2.3.1.101). Catalysed by formylmethanofuran--tetrahydromethanopterin N-formyltransferase: Mvol_1497.
(3) 5-Formyl-5,6,7,8-tetrahydromethanopterin <=> 5,10-Methenyltetrahydromethanopterin. 5,10-Methenyltetrahydromethanopterin + H2O <=> 5-Formyl-5,6,7,8-tetrahydromethanopterin + H+ (R03464, EC 3.5.4.27). Catalysed by methenyltetrahydromethanopterin cyclohydrolase: Mvol_0378.
(4) 5,10-Methenyltetrahydromethanopterin => 5,10-Methylenetetrahydromethanopterin. 5,10-Methylenetetrahydromethanopterin + Coenzyme F420 + H+ <=> 5,10-Methenyltetrahydromethanopterin + Reduced coenzyme F420 (R04456, EC 1.5.98.1). Catalysed by methylenetetrahydromethanopterin dehydrogenase: Mvol_1675. Alternatively: 5,10-Methenyltetrahydromethanopterin + Hydrogen <=> 5,10-Methylenetetrahydromethanopterin + H+ (R04455, EC 1.12.98.2). Catalysed by 5,10-methenyltetrahydromethanopterin hydrogenase: Mvol_1349.
(5) 5,10-Methylenetetrahydromethanopterin => 5-Methyl-5,6,7,8-tetrahydromethanopterin. 5,10-Methylenetetrahydromethanopterin + Reduced coenzyme F420 <=> 5-Methyl-5,6,7,8-tetrahydromethanopterin + Coenzyme F420 (R04464, EC 1.5.98.2). Catalysed by 5,10-methylenetetrahydromethanopterin reductase: Mvol_1374.
(6) 5-Methyl-5,6,7,8-tetrahydromethanopterin + Coenzyme M <=> 2-(Methylthio)ethanesulfonate. 5-Methyl-5,6,7,8-tetrahydromethanopterin + Coenzyme M + 2 Sodium cation(side 1) <=> 5,6,7,8-Tetrahydromethanopterin + 2-(Methylthio)ethanesulfonate + 2 Sodium cation(side 2) (R04347, EC 7.2.1.4). Catalysed by tetrahydromethanopterin S-methyltransferase subunit A: Mvol_1133, Mvol_1134; tetrahydromethanopterin S-methyltransferase subunit B: Mvol_1132; tetrahydromethanopterin S-methyltransferase subunit C: Mvol_1131; tetrahydromethanopterin S-methyltransferase subunit D: Mvol_1130; tetrahydromethanopterin S-methyltransferase subunit E: Mvol_1129; tetrahydromethanopterin S-methyltransferase subunit G: Mvol_1135; tetrahydromethanopterin S-methyltransferase subunit H: Mvol_1136.
(7) 2-(Methylthio)ethanesulfonate + Coenzyme B => Methane + Coenzyme M 7-mercaptoheptanoylthreonine-phosphate heterodisulfide. Coenzyme B + 2-(Methylthio)ethanesulfonate <=> Coenzyme M 7-mercaptoheptanoylthreonine-phosphate heterodisulfide + Methane (R04541, EC 2.8.4.1). Catalysed by methyl-coenzyme M reductase alpha subunit: Mvol_1128; methyl-coenzyme M reductase beta subunit: Mvol_1124; methyl-coenzyme M reductase gamma subunit: Mvol_1127.
(8) Coenzyme M 7-mercaptoheptanoylthreonine-phosphate heterodisulfide => Coenzyme B + Coenzyme M. Coenzyme B + Coenzyme M + 2 Oxidized ferredoxin <=> Coenzyme M 7-mercaptoheptanoylthreonine-phosphate heterodisulfide + 2 Reduced ferredoxin + 2 H+ (R11931, EC 1.8.7.3). Catalysed by heterodisulfide reductase subunit A2: Mvol_1263, Mvol_0582; heterodisulfide reductase subunit B2: Mvol_0794, Mvol_0808; heterodisulfide reductase subunit C2: Mvol_0807, Mvol_0795. Alternatively: Coenzyme B + Coenzyme M + 2 Coenzyme F420 + 2 Reduced ferredoxin + 2 H+ <=> Coenzyme M 7-mercaptoheptanoylthreonine-phosphate heterodisulfide + 2 Reduced coenzyme F420 + 2 Oxidized ferredoxin (R11928, EC 1.8.98.4). Catalysed by heterodisulfide reductase subunit A2: Mvol_1263, Mvol_0582; heterodisulfide reductase subunit B2: Mvol_0794, Mvol_0808; heterodisulfide reductase subunit C2: Mvol_0807, Mvol_0795. Alternatively: Coenzyme B + Coenzyme M + 2 Reduced ferredoxin + 2 H+ <=> Coenzyme M 7-mercaptoheptanoylthreonine-phosphate heterodisulfide + 2 Oxidized ferredoxin + 2 Hydrogen (R11943, EC 1.8.98.5). Catalysed by heterodisulfide reductase subunit A2: Mvol_1263, Mvol_0582; heterodisulfide reductase subunit B2: Mvol_0794, Mvol_0808; heterodisulfide reductase subunit C2: Mvol_0807, Mvol_0795; F420-non-reducing hydrogenase large subunit: Mvol_1266, Mvol_0584; F420-non-reducing hydrogenase iron-sulfur subunit: Mvol_1264, Mvol_0586; F420-non-reducing hydrogenase small subunit: Mvol_1265, Mvol_0585. Alternatively: Coenzyme B + Coenzyme M + 2 Reduced ferredoxin + 2 CO2 + 2 H+ <=> Coenzyme M 7-mercaptoheptanoylthreonine-phosphate heterodisulfide + 2 Oxidized ferredoxin + 2 Formate (R11944, EC 1.8.98.6). Catalysed by formate dehydrogenase (coenzyme F420) beta subunit: Mvol_0818, Mvol_0702; heterodisulfide reductase subunit A2: Mvol_1263, Mvol_0582; heterodisulfide reductase subunit B2: Mvol_0794, Mvol_0808; heterodisulfide reductase subunit C2: Mvol_0807, Mvol_0795; F420-non-reducing hydrogenase iron-sulfur subunit: Mvol_1264, Mvol_0586; formate dehydrogenase (coenzyme F420) alpha subunit: Mvol_0703, Mvol_0819.

## 2-Oxocarboxylic acid chain extension, 2-oxoglutarate => 2-oxoadipate => 2-oxopimelate => 2-oxosuberate (module M00608, complete in this genome)
(1) 2-Oxoglutarate + Acetyl-CoA => (R)-2-Hydroxybutane-1,2,4-tricarboxylate. Acetyl-CoA + H2O + 2-Oxoglutarate <=> (R)-2-Hydroxybutane-1,2,4-tricarboxylate + CoA (R00271, EC 2.3.3.14). Catalysed by methanogen homocitrate synthase: Mvol_1568.
(2) (R)-2-Hydroxybutane-1,2,4-tricarboxylate => (Z)-But-1-ene-1,2,4-tricarboxylate. (R)-2-Hydroxybutane-1,2,4-tricarboxylate <=> (Z)-But-1-ene-1,2,4-tricarboxylate + H2O (R03444, EC 4.2.1.114). Catalysed by methanogen homoaconitase large subunit: Mvol_1623; methanogen homoaconitase small subunit: Mvol_1671.
(3) (Z)-But-1-ene-1,2,4-tricarboxylate => Homoisocitrate. Homoisocitrate <=> (Z)-But-1-ene-1,2,4-tricarboxylate + H2O (R04371, EC 4.2.1.114). Catalysed by methanogen homoaconitase large subunit: Mvol_1623; methanogen homoaconitase small subunit: Mvol_1671.
  Alternative to steps 2-3: (R)-2-Hydroxybutane-1,2,4-tricarboxylate <=> Homoisocitrate (R09720, EC 4.2.1.114). Catalysed by methanogen homoaconitase large subunit: Mvol_1623; methanogen homoaconitase small subunit: Mvol_1671.
(4) Homoisocitrate => 2-Oxoadipate. Homoisocitrate + NAD+ <=> 2-Oxoadipate + CO2 + NADH + H+ (R01934, EC 1.1.1.87). Catalysed by methanogen homoisocitrate dehydrogenase: Mvol_0791.
(5) 2-Oxoadipate + Acetyl-CoA => (R)-(Homo)2-citrate. 2-Oxoadipate + Acetyl-CoA + H2O <=> (R)-(Homo)2-citrate + CoA (R08331, EC 2.3.3.-). Catalysed by methanogen homocitrate synthase: Mvol_1568.
(6) (R)-(Homo)2-citrate => cis-(Homo)2-aconitate. (R)-(Homo)2-citrate <=> cis-(Homo)2-aconitate + H2O (R10392, EC 4.2.1.114). Catalysed by methanogen homoaconitase large subunit: Mvol_1623; methanogen homoaconitase small subunit: Mvol_1671.
(7) cis-(Homo)2-aconitate => (-)-threo-Iso(homo)2-citrate. cis-(Homo)2-aconitate + H2O <=> (-)-threo-Iso(homo)2-citrate (R10393, EC 4.2.1.114). Catalysed by methanogen homoaconitase large subunit: Mvol_1623; methanogen homoaconitase small subunit: Mvol_1671.
  Alternative to steps 6-7: (R)-(Homo)2-citrate <=> (-)-threo-Iso(homo)2-citrate (R10391, EC 4.2.1.114). Catalysed by methanogen homoaconitase large subunit: Mvol_1623; methanogen homoaconitase small subunit: Mvol_1671.
(8) (-)-threo-Iso(homo)2-citrate => 2-Oxopimelate. (-)-threo-Iso(homo)2-citrate + NAD+ <=> 2-Oxopimelate + CO2 + NADH + H+ (R08214, EC 1.1.1.-). Catalysed by methanogen homoisocitrate dehydrogenase: Mvol_0791.
(9) 2-Oxopimelate + Acetyl-CoA => (R)-(Homo)3-citrate. 2-Oxopimelate + Acetyl-CoA + H2O <=> (R)-(Homo)3-citrate + CoA (R08332, EC 2.3.3.-). Catalysed by methanogen homocitrate synthase: Mvol_1568.
(10) (R)-(Homo)3-citrate => cis-(Homo)3-aconitate. (R)-(Homo)3-citrate <=> cis-(Homo)3-aconitate + H2O (R10395, EC 4.2.1.114). Catalysed by methanogen homoaconitase large subunit: Mvol_1623; methanogen homoaconitase small subunit: Mvol_1671.
(11) cis-(Homo)3-aconitate => (-)-threo-Iso(homo)3-citrate. cis-(Homo)3-aconitate + H2O <=> (-)-threo-Iso(homo)3-citrate (R10396, EC 4.2.1.114). Catalysed by methanogen homoaconitase large subunit: Mvol_1623; methanogen homoaconitase small subunit: Mvol_1671.
  Alternative to steps 10-11: (R)-(Homo)3-citrate <=> (-)-threo-Iso(homo)3-citrate (R10394, EC 4.2.1.114). Catalysed by methanogen homoaconitase large subunit: Mvol_1623; methanogen homoaconitase small subunit: Mvol_1671.
(12) (-)-threo-Iso(homo)3-citrate => 2-Oxosuberate. (-)-threo-Iso(homo)3-citrate + NAD+ <=> 2-Oxosuberate + CO2 + NADH + H+ (R08215, EC 1.1.1.-). Catalysed by methanogen homoisocitrate dehydrogenase: Mvol_0791.

## F420 biosynthesis, archaea (module M00378, complete in this genome)
(1) 5-Amino-6-(1-D-ribitylamino)uracil => 5-Amino-5-(4-hydroxybenzyl)-6-(D-ribitylimino)-5,6-dihydrouracil. 5-Amino-6-(1-D-ribitylamino)uracil + L-Tyrosine + S-Adenosyl-L-methionine <=> 5-Amino-5-(4-hydroxybenzyl)-6-(D-ribitylimino)-5,6-dihydrouracil + Iminoglycine + L-Methionine + 5'-Deoxyadenosine (R12161, EC 2.5.1.147). Catalysed by 5-amino-6-(D-ribitylamino)uracil---L-tyrosine 4-hydroxyphenyl transferase: Mvol_1375.
(2) 5-Amino-5-(4-hydroxybenzyl)-6-(D-ribitylimino)-5,6-dihydrouracil => 7,8-Didemethyl-8-hydroxy-5-deazariboflavin. 5-Amino-5-(4-hydroxybenzyl)-6-(D-ribitylimino)-5,6-dihydrouracil + S-Adenosyl-L-methionine <=> 7,8-Didemethyl-8-hydroxy-5-deazariboflavin + Ammonia + L-Methionine + 5'-Deoxyadenosine (R12162, EC 4.3.1.32). Catalysed by 7,8-didemethyl-8-hydroxy-5-deazariboflavin synthase: Mvol_0642.
(3) New starting compound: (2S)-2-Phospholactate => (2S)-Lactyl-2-diphospho-5'-guanosine. (2S)-2-Phospholactate + GTP <=> (2S)-Lactyl-2-diphospho-5'-guanosine + Diphosphate (R09397, EC 2.7.7.68). Catalysed by 2-phospho-L-lactate/phosphoenolpyruvate guanylyltransferase: Mvol_1513.
(4) (2S)-Lactyl-2-diphospho-5'-guanosine + 7,8-Didemethyl-8-hydroxy-5-deazariboflavin => Coenzyme F420-0. 7,8-Didemethyl-8-hydroxy-5-deazariboflavin + (2S)-Lactyl-2-diphospho-5'-guanosine <=> Coenzyme F420-0 + GMP (R09398, EC 2.7.8.28). Catalysed by LPPG:FO 2-phospho-L-lactate transferase: Mvol_1651.
(5) Coenzyme F420-0 => Coenzyme F420-1. Coenzyme F420-0 + GTP + L-Glutamate <=> Coenzyme F420-1 + GDP + Orthophosphate (R09399, EC 6.3.2.31). Catalysed by coenzyme F420-0:L-glutamate ligase / coenzyme F420-1:gamma-L-glutamate ligase: Mvol_0888.
(6) Coenzyme F420-1 => Coenzyme F420. Coenzyme F420-1 + GTP + L-Glutamate <=> Coenzyme F420 + GDP + Orthophosphate (R09400, EC 6.3.2.34). Catalysed by coenzyme F420-0:L-glutamate ligase / coenzyme F420-1:gamma-L-glutamate ligase: Mvol_0888.

## Coenzyme M biosynthesis (module M00358, complete in this genome)
(1) Phosphoenolpyruvate => (2R)-O-Phospho-3-sulfolactate. (2R)-O-Phospho-3-sulfolactate <=> Sulfite + Phosphoenolpyruvate (R07476, EC 4.4.1.19). Catalysed by phosphosulfolactate synthase: Mvol_1330.
(2) (2R)-O-Phospho-3-sulfolactate => (2R)-3-Sulfolactate. (2R)-O-Phospho-3-sulfolactate + H2O <=> (2R)-3-Sulfolactate + Orthophosphate (R05789, EC 3.1.3.71). Catalysed by 2-phosphosulfolactate phosphatase: Mvol_1551.
(3) (2R)-3-Sulfolactate => 3-Sulfopyruvate. (2R)-3-Sulfolactate + NAD+ <=> 3-Sulfopyruvate + NADH + H+ (R07136, EC 1.1.1.337, 1.1.1.37). Catalysed by malate dehydrogenase: Mvol_0901; L-2-hydroxycarboxylate dehydrogenase (NAD+): Mvol_0905.
(4) 3-Sulfopyruvate => Sulfoacetaldehyde. 3-Sulfopyruvate <=> Sulfoacetaldehyde + CO2 (R05774, EC 4.1.1.79). Catalysed by sulfopyruvate decarboxylase subunit alpha: Mvol_1648; sulfopyruvate decarboxylase subunit beta: Mvol_1271.
(5) Sulfoacetaldehyde => Coenzyme M. Reaction R09153. No gene is listed for this step.

## Methanofuran biosynthesis (module M00935, partly present)
(1) D-Glyceraldehyde 3-phosphate => (5-Formylfuran-3-yl)methyl phosphate. (5-Formylfuran-3-yl)methyl phosphate + Orthophosphate + 2 H2O <=> 2 D-Glyceraldehyde 3-phosphate (R10935, EC 4.2.3.153). Catalysed by (5-formylfuran-3-yl)methyl phosphate synthase: Mvol_0288.
(2) (5-Formylfuran-3-yl)methyl phosphate => [5-(Aminomethyl)furan-3-yl]methyl phosphate. Reaction R11038. No gene is listed for this step.
(3) [5-(Aminomethyl)furan-3-yl]methyl phosphate => [5-(Aminomethyl)furan-3-yl]methyl diphosphate. [5-(Aminomethyl)furan-3-yl]methyl phosphate + ATP <=> [5-(Aminomethyl)furan-3-yl]methyl diphosphate + ADP (R11039, EC 2.7.4.31). Catalysed by 5-(aminomethyl)-3-furanmethanol phosphate kinase: Mvol_1063.
(4) New starting compound: L-Tyrosine => Tyramine. L-Tyrosine <=> Tyramine + CO2 (R00736, EC 4.1.1.25). Catalysed by tyrosine decarboxylase / aspartate 1-decarboxylase: Mvol_1332.
(5) Tyramine => gamma-Glutamyltyramine. ATP + Tyramine + L-Glutamate <=> ADP + Orthophosphate + gamma-Glutamyltyramine (R10902, EC 6.3.4.24). Catalysed by tyramine---L-glutamate ligase: Mvol_0760.
(6) [5-(Aminomethyl)furan-3-yl]methyl diphosphate + gamma-Glutamyltyramine => (4-{4-[2-(gamma-L-Glutamylamino)ethyl]phenoxymethyl}furan-2-yl)methanamine. [5-(Aminomethyl)furan-3-yl]methyl diphosphate + gamma-Glutamyltyramine <=> (4-{4-[2-(gamma-L-Glutamylamino)ethyl]phenoxymethyl}furan-2-yl)methanamine + Diphosphate (R11040, EC 2.5.1.131). Catalysed by (4-(4-[2-(gamma-L-glutamylamino)ethyl]phenoxymethyl)furan-2-yl)methanamine synthase: Mvol_1437.

## Serine biosynthesis, glycerate-3P => serine (module M00020, partly present)
(1) 3-Phospho-D-glycerate => 3-Phosphonooxypyruvate. 3-Phospho-D-glycerate + NAD+ <=> 3-Phosphonooxypyruvate + NADH + H+ (R01513, EC 1.1.1.95). Catalysed by D-3-phosphoglycerate dehydrogenase / 2-oxoglutarate reductase: Mvol_1155.
(2) 3-Phosphonooxypyruvate => O-Phospho-L-serine. Reaction R04173. No gene is listed for this step.
(3) O-Phospho-L-serine => L-Serine. O-Phospho-L-serine + H2O <=> L-Serine + Orthophosphate (R00582, EC 3.1.3.3). Catalysed by phosphoserine phosphatase: Mvol_0837.

## Further reactions
  2-Phospho-D-glycerate <=> Phosphoenolpyruvate. 2-Phospho-D-glycerate <=> Phosphoenolpyruvate + H2O (R00658, EC 4.2.1.11). Catalysed by enolase 1/2/3: Mvol_1659.
  Oxaloacetate => (S)-Malate. (S)-Malate + NAD+ <=> Oxaloacetate + NADH + H+ (R00342, EC 1.1.1.37). Catalysed by malate dehydrogenase: Mvol_0901.
  Acetate <=> Acetyl-CoA. ATP + Acetate + CoA <=> AMP + Diphosphate + Acetyl-CoA (R00235, EC 6.2.1.1). Catalysed by acetyl-CoA synthetase: Mvol_0721.
  Dimethylamine => 2-(Methylthio)ethanesulfonate. Dimethylamine + Coenzyme M <=> 2-(Methylthio)ethanesulfonate + Methylamine (R09999, EC 2.1.1.247, 2.1.1.249). Catalysed by dimethylamine corrinoid protein: Mvol_1574.
  Glycerone phosphate <=> D-Fructose 1,6-bisphosphate. D-Fructose 1,6-bisphosphate <=> Glycerone phosphate + D-Glyceraldehyde 3-phosphate (R01068, EC 4.1.2.13). Catalysed by fructose 1,6-bisphosphate aldolase/phosphatase: Mvol_1197; fructose-bisphosphate aldolase / 6-deoxy-5-ketofructose 1-phosphate synthase: Mvol_1341; fructose-bisphosphate aldolase / 2-amino-3,7-dideoxy-D-threo-hept-6-ulosonate synthase: Mvol_0365.
  D-Fructose 1,6-bisphosphate => D-Fructose 6-phosphate. D-Fructose 1,6-bisphosphate + H2O <=> D-Fructose 6-phosphate + Orthophosphate (R00762, EC 3.1.3.11). Catalysed by fructose 1,6-bisphosphate aldolase/phosphatase: Mvol_1197.
  CO2 <=> CO. CO + H2O + 2 Oxidized ferredoxin <=> CO2 + 2 Reduced ferredoxin + 2 H+ (R07157, EC 1.2.7.4). Catalysed by anaerobic carbon-monoxide dehydrogenase iron sulfur subunit: Mvol_1073, Mvol_1072; anaerobic carbon-monoxide dehydrogenase catalytic subunit: Mvol_0200.
  2-Phospho-D-glycerate <=> 3-Phospho-D-glycerate (R01518, EC 5.4.2.12). Catalysed by 2,3-bisphosphoglycerate-independent phosphoglycerate mutase: Mvol_1483, Mvol_0766.
  Phosphoenolpyruvate => Enolpyruvoyl-2-diphospho-5'-guanosine. Phosphoenolpyruvate + GTP <=> Enolpyruvoyl-2-diphospho-5'-guanosine + Diphosphate (R12646, EC 2.7.7.105). Catalysed by 2-phospho-L-lactate/phosphoenolpyruvate guanylyltransferase: Mvol_1513.
  Enolpyruvoyl-2-diphospho-5'-guanosine + 7,8-Didemethyl-8-hydroxy-5-deazariboflavin => Dehydro coenzyme F420-0. Enolpyruvoyl-2-diphospho-5'-guanosine + 7,8-Didemethyl-8-hydroxy-5-deazariboflavin <=> GMP + Dehydro coenzyme F420-0 (R12648, EC 2.7.8.28). Catalysed by LPPG:FO 2-phospho-L-lactate transferase: Mvol_1651.
  Formate => CO2. Formate + Coenzyme F420 <=> CO2 + Reduced coenzyme F420 (R10797, EC 1.17.98.3). Catalysed by formate dehydrogenase (coenzyme F420) beta subunit: Mvol_0818, Mvol_0702; formate dehydrogenase (coenzyme F420) alpha subunit: Mvol_0703, Mvol_0819.
  Formylmethanofuran => Formate. Formylmethanofuran + H2O <=> Formate + Methanofuran (R08060, EC 1.2.7.12). Catalysed by formylmethanofuran dehydrogenase subunit A: Mvol_0874, Mvol_0741; formylmethanofuran dehydrogenase subunit B: Mvol_0743, Mvol_1269; formylmethanofuran dehydrogenase subunit C: Mvol_0873, Mvol_0742; formylmethanofuran dehydrogenase subunit D: Mvol_0875; 4Fe-4S ferredoxin: Mvol_0878; 4Fe-4S ferredoxin: Mvol_0877; 4Fe-4S ferredoxin: Mvol_0876; formylmethanofuran dehydrogenase subunit E: Mvol_0740, Mvol_0726.
  Links Coenzyme M + 5-Methyl-H4SPT and 2-(Methylthio)ethanesulfonate + Tetrahydrosarcinapterin. 5-Methyl-H4SPT + Coenzyme M + 2 Sodium cation(side 1) <=> Tetrahydrosarcinapterin + 2-(Methylthio)ethanesulfonate + 2 Sodium cation(side 2) (R12291, EC 7.2.1.4). Catalysed by tetrahydromethanopterin S-methyltransferase subunit A: Mvol_1133, Mvol_1134; tetrahydromethanopterin S-methyltransferase subunit B: Mvol_1132; tetrahydromethanopterin S-methyltransferase subunit C: Mvol_1131; tetrahydromethanopterin S-methyltransferase subunit D: Mvol_1130; tetrahydromethanopterin S-methyltransferase subunit E: Mvol_1129; tetrahydromethanopterin S-methyltransferase subunit G: Mvol_1135; tetrahydromethanopterin S-methyltransferase subunit H: Mvol_1136.
  Acetyl-CoA => Pyruvate. 2 Reduced ferredoxin + Acetyl-CoA + CO2 + 2 H+ <=> 2 Oxidized ferredoxin + Pyruvate + CoA (R01196, EC 1.2.7.1). Catalysed by pyruvate ferredoxin oxidoreductase alpha subunit: Mvol_1075; pyruvate ferredoxin oxidoreductase beta subunit: Mvol_1074; pyruvate ferredoxin oxidoreductase delta subunit: Mvol_1076; pyruvate ferredoxin oxidoreductase gamma subunit: Mvol_1077.
  Pyruvate => Phosphoenolpyruvate. ATP + Pyruvate + H2O <=> AMP + Phosphoenolpyruvate + Orthophosphate (R00199, EC 2.7.9.2). Catalysed by pyruvate, water dikinase: Mvol_0206.
  Coenzyme F420 => Reduced coenzyme F420. Coenzyme F420 + Hydrogen <=> Reduced coenzyme F420 (R03025, EC 1.12.98.1). Catalysed by coenzyme F420 hydrogenase subunit alpha: Mvol_0587, Mvol_0991; coenzyme F420 hydrogenase subunit beta: Mvol_0988, Mvol_0590, Mvol_1429; coenzyme F420 hydrogenase subunit delta: Mvol_0932, Mvol_0990, Mvol_0588; coenzyme F420 hydrogenase subunit gamma: Mvol_0989, Mvol_0589.
  Coenzyme F420 => Coenzyme F420-3. ATP + Coenzyme F420 + L-Glutamate <=> ADP + Coenzyme F420-3 + Orthophosphate (R09401, EC 6.3.2.32). Catalysed by gamma-F420-2:alpha-L-glutamate ligase: Mvol_1455, Mvol_1166.
  D-Fructose 6-phosphate => D-Fructose 1,6-bisphosphate. ADP + D-Fructose 6-phosphate <=> AMP + D-Fructose 1,6-bisphosphate (R05805, EC 2.7.1.146). Catalysed by ADP-dependent phosphofructokinase/glucokinase: Mvol_0110, Mvol_0050.

## Other genes on the map
  Mvol_0921: methyl coenzyme M reductase system, component A2 [K00400]
  Mvol_1250: ABC transporter related protein [K00400]
  Mvol_1126: methyl-coenzyme M reductase I operon protein C [K03421]
  Mvol_1125: methyl-coenzyme M reductase operon protein D [K03422]

## Compounds on the reference map, across all species
CO2; Pyruvate; Acetyl-CoA; Acetate; Oxaloacetate; Glycine; Glyoxylate; Formate; L-Serine; Formaldehyde; Phosphoenolpyruvate; L-Tyrosine; D-Fructose 6-phosphate; Tetrahydrofolate; Glycerone phosphate; D-Glyceraldehyde 3-phosphate; Methanol; 5,10-Methylenetetrahydrofolate; (S)-Malate; Hydroxypyruvate; Glycerone; 3-Phospho-D-glycerate; D-Ribulose 5-phosphate; Methylamine; Acetyl phosphate; D-Xylulose 5-phosphate; CO; D-Glycerate; 2-Oxoadipate; D-Fructose 1,6-bisphosphate; Tyramine; Dimethylamine; Trimethylamine; Sulfoacetaldehyde; 2-Phospho-D-glycerate; Methanofuran; Coenzyme F420; Formylmethanofuran; O-Phospho-L-serine; S-Formylglutathione; N-Methyl-L-glutamate; Reduced coenzyme F420; Trimethylamine N-oxide; 5,6,7,8-Tetrahydromethanopterin; 5-Formyl-5,6,7,8-tetrahydromethanopterin; Methane; 3-Phosphonooxypyruvate; Coenzyme M; 2-(Methylthio)ethanesulfonate; 5,10-Methenyltetrahydromethanopterin; L-Malyl-CoA; 5,10-Methylenetetrahydromethanopterin; 5-Methyl-5,6,7,8-tetrahydromethanopterin; Coenzyme B; 5-Amino-6-(1-D-ribitylamino)uracil; Coenzyme M 7-mercaptoheptanoylthreonine-phosphate heterodisulfide; 3-Sulfopyruvate; D-arabino-Hex-3-ulose 6-phosphate; (2R)-O-Phospho-3-sulfolactate; (2R)-3-Sulfolactate; S-(Hydroxymethyl)glutathione; (R)-(Homo)2-citrate; 2-Oxopimelate; 2-Oxosuberate; 7-Oxoheptanoic acid; 7-Mercaptoheptanoic acid; 7-Mercaptoheptanoylthreonine; (-)-threo-Iso(homo)2-citrate; (R)-(Homo)3-citrate; (-)-threo-Iso(homo)3-citrate; 5-Methyl-H4SPT; Tetrahydrosarcinapterin; Coenzyme F420-3; Coenzyme F420-1; Coenzyme F420-0; 7,8-Didemethyl-8-hydroxy-5-deazariboflavin; (2S)-Lactyl-2-diphospho-5'-guanosine; (2S)-2-Phospholactate; cis-(Homo)2-aconitate; cis-(Homo)3-aconitate; gamma-Glutamyltyramine; (5-Formylfuran-3-yl)methyl phosphate; [5-(Aminomethyl)furan-3-yl]methyl phosphate; [5-(Aminomethyl)furan-3-yl]methyl diphosphate; (4-{4-[2-(gamma-L-Glutamylamino)ethyl]phenoxymethyl}furan-2-yl)methanamine; 5-Amino-5-(4-hydroxybenzyl)-6-(D-ribitylimino)-5,6-dihydrouracil; Dehydro coenzyme F420-0; Enolpyruvoyl-2-diphospho-5'-guanosine

## Modules complete in this genome
  Coenzyme M biosynthesis (M00358)
  F420 biosynthesis, archaea (M00378)
  2-Oxocarboxylic acid chain extension, 2-oxoglutarate => 2-oxoadipate => 2-oxopimelate => 2-oxosuberate (M00608)
  Methanogenesis, CO2 => methane (M00567)

## Related pathways
  Glycolysis / Gluconeogenesis; Pentose phosphate pathway; Glycine, serine and threonine metabolism; Lysine biosynthesis; Glyoxylate and dicarboxylate metabolism; Other carbon fixation pathways; Riboflavin metabolism; Folate biosynthesis; Nitrogen metabolism; Sulfur metabolism
